# Bacterial invasion of epithelial cells - Emiliania huxleyi
KEGG pathway ehx05100
Organism: Emiliania huxleyi (Eukaryotes > Protists > other Eukaryota > Haptophyta)
Derived from the reference map by orthology, which does not show that the pathway is active here.
Class: Human Diseases > Infectious disease: bacterial

Many pathogenic bacteria can invade phagocytic and non-phagocytic cells and colonize them intracellularly, then become disseminated to other cells. Invasive bacteria induce their own uptake by non-phagocytic host cells (e.g. epithelial cells) using two mechanisms referred to as zipper model and trigger model. Listeria, Staphylococcus, Streptococcus, and Yersinia are examples of bacteria that enter using the zipper model. These bacteria express proteins on their surfaces that interact with cellular receptors, initiating signalling cascades that result in close apposition of the cellular membrane around the entering bacteria. Shigella and Salmonella are the examples of bacteria entering cells using the trigger model. These bacteria use type III secretion systems to inject protein effectors that interact with the actin cytoskeleton.

Interactions and regulation (reference wiring, genes placed by orthology)
* ARP2 group (ARP2, ARP3, ARPC5-1, ARPC5-2, ARPC4, ARPC3, ARPC1, ARPC2, EMIHUDRAFT_449293 [ACTR2], EMIHUDRAFT_372456 [ARPC1A_B]) activates ACT-11 group (ACT-11, ACT-6, ACT-8, ACT-9, ACT-10, ACT-2, ACT-3, ACT-4, ACT-5, ACT-1, ACT-7, EMIHUDRAFT_110294 [ACTB_G1], EMIHUDRAFT_211791 [ACTB_G1], EMIHUDRAFT_226687 [ACTB_G1], EMIHUDRAFT_434484 [ACTB_G1], EMIHUDRAFT_441780 [ACTB_G1], EMIHUDRAFT_441933 [ACTB_G1]).

Genes
* PI3K1 (EMIHUDRAFT_632222): phosphatidylinositol-3-kinase [K00922; EC 2.7.1.153]
* EMIHUDRAFT_117847: hypothetical protein [K04392]
* Rac1-1 (EMIHUDRAFT_420398): Rac1, RHO family GTPase [K04392]
* Rac1-2 (EMIHUDRAFT_458676): Rac1, RHO family GTPase [K04392]
* ARP2 (EMIHUDRAFT_355312): actin-related protein 2 [K17260]
* EMIHUDRAFT_449293: hypothetical protein [K17260]
* ARP3 (EMIHUDRAFT_424500): actin-related protein 3 [K18584]
* EMIHUDRAFT_372456: hypothetical protein [K05757]
* ARPC1 (EMIHUDRAFT_435978): actin-related protein 2/3 complex, subunit 1 [K05757]
* ARPC2 (EMIHUDRAFT_435442): actin-related protein 2/3 complex, subunit 2 [K05758]
* ARPC3 (EMIHUDRAFT_454807): ARP2/3 complex, subuit 3 [K05756]
* ARPC4 (EMIHUDRAFT_414890): actin related protein 2/3 complex subunit 4 [K05755]
* ARPC5-1 (EMIHUDRAFT_119047): actin-related protein Arp2/3 complex, subunit ARPC5 [K05754]
* ARPC5-2 (EMIHUDRAFT_67448): actin-related protein complex, subunit ARPC5 [K05754]
* EMIHUDRAFT_110294: putative actin [K05692]
* EMIHUDRAFT_211791: putative actin [K05692]
* EMIHUDRAFT_226687: putative actin [K05692]
* ACT-11 (EMIHUDRAFT_372394): putative actin [K05692]
* ACT-6 (EMIHUDRAFT_432373): putative actin [K05692]
* EMIHUDRAFT_434484: putative actin [K05692]
* ACT-8 (EMIHUDRAFT_436648): putative actin [K05692]
* ACT-9 (EMIHUDRAFT_436853): putative actin [K05692]
* ACT-10 (EMIHUDRAFT_436869): putative actin [K05692]
* ACT-2 (EMIHUDRAFT_441334): putative actin [K05692]
* EMIHUDRAFT_441780: hypothetical protein [K05692]
* ACT-3 (EMIHUDRAFT_441799): putative actin [K05692]
* EMIHUDRAFT_441933: hypothetical protein [K05692]
* ACT-4 (EMIHUDRAFT_441942): putative actin [K05692]
* ACT-5 (EMIHUDRAFT_447172): putative actin [K05692]
* ACT-1 (EMIHUDRAFT_522000): actin/actin-like protein alternative [K05692]
* ACT-7 (EMIHUDRAFT_522009): actin/actin-related protein alternative [K05692]
* CHC1 (EMIHUDRAFT_631884): clathrin heavy chain [K04646]
* EMIHUDRAFT_218642: hypothetical protein [K13728]
